Organism: Nyctibius grandis. Proteins placed by automatic annotation (unreviewed entries).

Member: NADP-retinol dehydrogenase (EC 1.1.1.300). Genes: Rdh10 (NYCGRA_R09475, A0A7L2G7C0)
  all-trans-retinol + NADP(+) = all-trans-retinal + NADPH + H(+) [RHEA:25033]

Pathway: retinol metabolism (cofactor metabolism) in Nyctibius grandis.
